CG10702
Organism: Drosophila melanogaster
Protein name: Protein CG10702

Ligands in cell-cell communication lists:
- BthD (Selenoprotein BthD): listed by FlyPhoneDB2; other; low rank; prediction
- Ilp7 (Insulin-like peptide 7): listed by FlyPhoneDB2; other; low rank; prediction
- Ilp8: listed by FlyPhoneDB2; other; low rank; prediction